Organism: Halopseudomonas xinjiangensis. Proteins placed by automatic annotation (unreviewed entries).

Member: tRNA (guanine(46)-N(7))-methyltransferase (EC 2.1.1.33). Genes: trmB (SAMN05216421_2789, A0A1H1X9S5)
  guanosine(46) in tRNA + S-adenosyl-L-methionine = N(7)-methylguanosine(46) in tRNA + S-adenosyl-L-homocysteine [RHEA:42708]

Pathway: N(7)-methylguanine-tRNA biosynthesis (trna modification) in Halopseudomonas xinjiangensis.
